Organism: Caballeronia cordobensis. Proteins placed by automatic annotation (unreviewed entries).

Other members. Genes: AWB70_03807 (A0A158HTZ6), AWB70_05641 (A0A158J104)

Pathway: siroheme biosynthesis (porphyrin-containing compound metabolism) in Caballeronia cordobensis.
